Gut microbiome atlas model msp_1985: Thiamine metabolism
Organism: unclassified Ruminococcus (metagenomic species pangenome msp_1985)
9 reactions.
The model file names no subsystems; reactions are grouped by the subsystem or pathway that their identifiers have in BiGG, VMH, KEGG or MetaCyc, so a group may be only a fragment of its pathway.

reaction | equation | compartment | EC | gene rule | PMID
ATP:4-amino-5-hydroxymethyl-2-methylpyrimidine 5-phosphotransferase | ATP + Toxopyrimidine => ADP + 4-Amino-5-phosphomethyl-2-methylpyrimidine | cytosol | 2.7.1.49 | - | -
ATP:4-amino-2-methyl-5-phosphomethylpyrimidine phosphotransferase | ATP + 4-Amino-5-phosphomethyl-2-methylpyrimidine <=> ADP + 4-Amino-2-methyl-5-diphosphomethylpyrimidine | cytosol | 2.7.4.7 | - | -
2-Methyl-4-amino-5-hydroxymethylpyrimidine-diphosphate:4-methyl-5- | H+ + 4-Methyl-5--2-phosphoethyl-thiazole + 4-Amino-2-methyl-5-diphosphomethylpyrimidine <=> PPi + Thiamine phosphate | cytosol | 2.5.1.3 | - | -
thiamin phosphatase, extracellular | H2O + Thiamine phosphate => Phosphate + H+ + Thiamin | cytosol | 3.1.3.-, 3.1.3.2 | - | -
ATP:thiamin pyrophosphotransferase | ATP + Thiamin => AMP + TPP | cytosol | 2.7.6.2 | - | -
Thiamin diphosphate phosphohydrolase | H2O + TPP => Phosphate + H+ + Thiamine phosphate | cytosol | 3.6.1.15 | - | -
ATP:thiamin pyrophosphotransferase | ATP + TPP <=> ADP + Thiamin triphosphate | cytosol | 2.7.4.15, 2.7.6.2 | - | -
1-Deoxy-D-xylulose-5-phosphate pyruvate-lyase (carboxylating) | Pyruvate + H+ + Glyceraldehyde3-phosphate => CO2 + 1-deoxy-D-xylulose5-phosphate | cytosol | 2.2.1.7 | - | -
L-cysteine:[ThiI] sulfurtransferase | L-Cysteine + C15811 <=> L-Alanine + C15812 | cytosol | 2.8.1.7 | - | -